A KEGG organism pathway
Organism: Streptomyces griseochromogenes (Prokaryotes > Bacteria > Actinomycetota > Streptomyces)
Projected from a reference pathway through KEGG orthologs, so not all of it need apply to this organism.

Reactions
* Dolichyl phosphate D-mannose + [Protein]-L-serine => (Man)1 (Ser/Thr)1. Dolichyl phosphate D-mannose + [Protein]-L-serine <=> Dolichyl phosphate + G13027 (R07620, EC 2.4.1.109). Catalysed by dolichyl-phosphate-mannose-protein mannosyltransferase: AVL59_43580.

Name of this pathway: Mannose type O-glycan biosynthesis - Streptomyces griseochromogenes
KEGG pathway sgs00515
Class: Metabolism > Glycan biosynthesis and metabolism
